DUMP biosynthesis in Thalassiosira pseudonana

Class: Pyrimidine metabolism. Proteins placed by automatic annotation (unreviewed entries).

Sub-pathway: dUMP from dCTP (dUTP route)
Step 2 of 2: dUTP diphosphatase (EC 3.6.1.23). Genes: THAPSDRAFT_28317 (B8C2V4)
  dUTP + H2O = dUMP + diphosphate + H(+) [RHEA:10248]
